A KEGG organism pathway
Organism: Streptomyces lividans (Prokaryotes > Bacteria > Actinomycetota > Streptomyces)
Derived from the reference map by orthology, which does not show that the pathway is active here.

[Genes]
* ssb2 (SLIV_18730): Single-stranded DNA-binding protein 2 [K03111]
* ssb1 (SLIV_24260): Single-stranded DNA-binding protein 1 [K03111]
* recF (SLIV_18880): DNA replication and repair protein RecF [K03629]
* recO (SLIV_25135): DNA repair protein RecO [K03584]
* recR (SLIV_20205): Recombination protein RecR [K06187]
* recA (SLIV_09770): recombinase RecA [K03553]
* polA (SLIV_27700): DNA polymerase I [K02335; EC 2.7.7.7]
* ruvA (SLIV_30180): Holliday junction ATP-dependent DNA helicase RuvA [K03550]
* ruvB (SLIV_30185): Holliday junction ATP-dependent DNA helicase RuvB [K03551; EC 5.6.2.4]
* ruvC (SLIV_30175): Crossover junction endodeoxyribonuclease RuvC [K01159; EC 3.1.21.10]
* SLIV_10645: ATP-dependent DNA helicase RecG [K03655; EC 5.6.2.4]
* SLIV_23985: RecD/TraA family helicase [K03581; EC 3.1.11.5]
* dnaE (SLIV_27385): DNA polymerase III subunit alpha [K02337; EC 2.7.7.7]
* dnaN (SLIV_18870): DNA polymerase III subunit beta [K02338; EC 2.7.7.7]
* SLIV_18100: DNA polymerase III subunits gamma and tau [K02343; EC 2.7.7.7]
* SLIV_24865: DNA-binding protein [K02340; EC 2.7.7.7]
* SLIV_20580: DNA polymerase III subunit delta' [K02341; EC 2.7.7.7]
* SLIV_07720: DNA polymerase III subunit epsilon [K02342; EC 2.7.7.7]
* SLIV_28580: DNA polymerase III subunit epsilon [K02342; EC 2.7.7.7]
* SLIV_30105: DNA polymerase III subunit epsilon [K02342; EC 2.7.7.7]
* SLIV_30395: primosome assembly protein PriA [K04066; EC 5.6.2.4]

This pathway is Homologous recombination - Streptomyces lividans.
KEGG pathway slv03440
Class: Genetic Information Processing > Replication and repair

Homologous recombination (HR) is essential for the accurate repair of DNA double-strand breaks (DSBs), potentially lethal lesions. HR takes place in the late S-G2 phase of the cell cycle and involves the generation of a single-stranded region of DNA, followed by strand invasion, formation of a Holliday junction, DNA synthesis using the intact strand as a template, branch migration and resolution. It is investigated that RecA/Rad51 family proteins play a central role. The breast cancer susceptibility protein Brca2 and the RecQ helicase BLM (Bloom syndrome mutated) are tumor suppressors that maintain genome integrity, at least in part, through HR.
